Glutamate metabolism in Prevotella shahii JCM 12083
Subsystem of AGORA2 Prevotella shahii JCM 12083, a genome-scale metabolic model of Prevotella shahii JCM 12083, version 2.01. It holds 5 reactions and 15 genes.
Reactions are grouped by the subsystem they have in other AGORA2 strains.

reaction | equation | compartment | EC | gene rule | PMID
glutamate racemase | D-Glutamate <=> L-glutamate | cytoplasm | 5.1.1.3 | g.242275.CDS.1099 | -
Glutamine Synthetase | ATP + L-glutamate + Ammonium => ADP + L-glutamine + H+ + phosphate | cytoplasm | 6.3.1.2 | g.242275.CDS.3330 or g.242275.CDS.3141 or g.242275.CDS.3468 or g.242275.CDS.259 | -
glutaminase | L-glutamine + H2O => L-glutamate + Ammonium | cytoplasm | 1.4.1.13, 1.4.7.1, 3.5.1.2, 3.5.1.38, 4.3.3.6, 6.3.4.2, 6.3.5.2, 6.3.5.4, 6.3.5.5 | g.242275.CDS.2450 or g.242275.CDS.2526 | -
glutamate dehydrogenase (NADP) | L-glutamate + H2O + NADP+ <=> 2-Oxoglutarate + H+ + NADPH + Ammonium | cytoplasm | 1.4.1.4 | g.242275.CDS.1701 or g.242275.CDS.1174 | -
L-Glutamate:NADP+ oxidoreductase (transaminating) | 2 L-glutamate + NADP+ <=> 2-Oxoglutarate + L-glutamine + H+ + NADPH | cytoplasm | 1.4.1.13 | (g.242275.CDS.524 or g.242275.CDS.2603 or g.242275.CDS.564) and (g.242275.CDS.2659 or g.242275.CDS.2786 or g.242275.CDS.2692) | -